Protoporphyrin-IX biosynthesis in Hydatigera taeniaeformis

Class: Porphyrin-containing compound metabolism. Proteins placed by automatic annotation (unreviewed entries).

Sub-pathway: 5-aminolevulinate from glycine
Step 1 of 1: 5-aminolevulinate synthase (EC 2.3.1.37). Genes: TTAC_LOCUS8398 (A0A3P7FAI3)
  succinyl-CoA + glycine + H(+) = 5-aminolevulinate + CO2 + CoA [RHEA:12921]

Sub-pathway: coproporphyrinogen-III from 5-aminolevulinate
Step 1 of 4: porphobilinogen synthase (EC 4.2.1.24). Genes: TTAC_LOCUS5026 (A0A0R3WWA2), TTAC_LOCUS10014 (A0A0R3X904)
  2 5-aminolevulinate = porphobilinogen + 2 H2O + H(+) [RHEA:24064]
Step 4 of 4: uroporphyrinogen decarboxylase (EC 4.1.1.37). Genes: TTAC_LOCUS6499 (A0A0R3X084)
  uroporphyrinogen III + 4 H(+) = coproporphyrinogen III + 4 CO2 [RHEA:19865]
  uroporphyrinogen I + 4 H(+) = coproporphyrinogen I + 4 CO2 [RHEA:31239]

Sub-pathway: protoporphyrin-IX from protoporphyrinogen-IX
Step 1 of 1: protoporphyrinogen oxidase (EC 1.3.3.4). Genes: TTAC_LOCUS151 (A0A0R3WHW1)
  protoporphyrinogen IX + 3 O2 = protoporphyrin IX + 3 H2O2 [RHEA:25576]

Not placed at a step:
Other members. Genes: TTAC_LOCUS9694 (A0A0R3X834), TTAC_LOCUS311 (A0A158RDB8), TTAC_LOCUS7816 (A0A158REQ6)
